Metabolism of xenobiotics by cytochrome P450 - Venturia canescens
KEGG pathway vcan00980
Organism: Venturia canescens (Eukaryotes > Animals > Insects > Hymenoptera)
Genes are placed on KEGG's reference pathway by orthology. The organism may not use every step.
Class: Metabolism > Xenobiotics biodegradation and metabolism

Reactions
  (1R,2S)-Naphthalene 1,2-oxide => (1R)-Hydroxy-(2R)-glutathionyl-1,2-dihydronaphthalene. (1R,2S)-Naphthalene 1,2-oxide + Glutathione <=> (1R)-Hydroxy-(2R)-glutathionyl-1,2-dihydronaphthalene (R07002, EC 2.5.1.18). Catalysed by glutathione S-transferase: gfzf (122406809), 122413495, 122413626, 122416128, 122417556; prostaglandin-H2 D-isomerase / glutathione transferase: 122408651, GstS4 (122409482).
  1,2-Dihydronaphthalene-1,2-diol => Naphthalene-1,2-diol. 1,2-Dihydronaphthalene-1,2-diol + NADP+ <=> Naphthalene-1,2-diol + NADPH + H+ (R07015, EC 1.3.1.20). Catalysed by dihydrodiol dehydrogenase / D-xylose 1-dehydrogenase (NADP): 122406943, 122409869.
  (1S,2R)-Naphthalene 1,2-oxide => (1R)-Glutathionyl-(2R)-hydroxy-1,2-dihydronaphthalene. (1S,2R)-Naphthalene 1,2-oxide + Glutathione <=> (1R)-Glutathionyl-(2R)-hydroxy-1,2-dihydronaphthalene (R07003, EC 2.5.1.18). Catalysed by glutathione S-transferase: gfzf, 122413495, 122413626, 122416128, 122417556; prostaglandin-H2 D-isomerase / glutathione transferase: 122408651, GstS4.
  (1S,2R)-Naphthalene 1,2-oxide => (1S)-Hydroxy-(2S)-glutathionyl-1,2-dihydronaphthalene. (1S,2R)-Naphthalene 1,2-oxide + Glutathione <=> (1S)-Hydroxy-(2S)-glutathionyl-1,2-dihydronaphthalene (R07004, EC 2.5.1.18). Catalysed by glutathione S-transferase: gfzf, 122413495, 122413626, 122416128, 122417556; prostaglandin-H2 D-isomerase / glutathione transferase: 122408651, GstS4.
  1-Nitronaphthalene-7,8-oxide => 1-Nitro-7-hydroxy-8-glutathionyl-7,8-dihydronaphthalene. 1-Nitronaphthalene-7,8-oxide + Glutathione <=> 1-Nitro-7-hydroxy-8-glutathionyl-7,8-dihydronaphthalene (R07023, EC 2.5.1.18). Catalysed by glutathione S-transferase: gfzf, 122413495, 122413626, 122416128, 122417556; prostaglandin-H2 D-isomerase / glutathione transferase: 122408651, GstS4.
  1-Nitronaphthalene-7,8-oxide => 1-Nitro-7-glutathionyl-8-hydroxy-7,8-dihydronaphthalene. 1-Nitronaphthalene-7,8-oxide + Glutathione <=> 1-Nitro-7-glutathionyl-8-hydroxy-7,8-dihydronaphthalene (R07024, EC 2.5.1.18). Catalysed by glutathione S-transferase: gfzf, 122413495, 122413626, 122416128, 122417556; prostaglandin-H2 D-isomerase / glutathione transferase: 122408651, GstS4.
  1-Nitronaphthalene-5,6-oxide => 1-Nitro-5-hydroxy-6-glutathionyl-5,6-dihydronaphthalene. 1-Nitronaphthalene-5,6-oxide + Glutathione <=> 1-Nitro-5-hydroxy-6-glutathionyl-5,6-dihydronaphthalene (R07025, EC 2.5.1.18). Catalysed by glutathione S-transferase: gfzf, 122413495, 122413626, 122416128, 122417556; prostaglandin-H2 D-isomerase / glutathione transferase: 122408651, GstS4.
  1-Nitronaphthalene-5,6-oxide => 1-Nitro-5-glutathionyl-6-hydroxy-5,6-dihydronaphthalene. 1-Nitronaphthalene-5,6-oxide + Glutathione <=> 1-Nitro-5-glutathionyl-6-hydroxy-5,6-dihydronaphthalene (R07026, EC 2.5.1.18). Catalysed by glutathione S-transferase: gfzf, 122413495, 122413626, 122416128, 122417556; prostaglandin-H2 D-isomerase / glutathione transferase: 122408651, GstS4.
  Bromobenzene-3,4-oxide => 3,4-Dihydro-3-hydroxy-4-S-glutathionyl bromobenzene. Bromobenzene-3,4-oxide + Glutathione <=> 3,4-Dihydro-3-hydroxy-4-S-glutathionyl bromobenzene (R07069, EC 2.5.1.18). Catalysed by glutathione S-transferase: gfzf, 122413495, 122413626, 122416128, 122417556; prostaglandin-H2 D-isomerase / glutathione transferase: 122408651, GstS4.
  Bromobenzene-2,3-oxide => 2,3-Dihydro-2-S-glutathionyl-3-hydroxy bromobenzene. Bromobenzene-2,3-oxide + Glutathione <=> 2,3-Dihydro-2-S-glutathionyl-3-hydroxy bromobenzene (R07070, EC 2.5.1.18). Catalysed by glutathione S-transferase: gfzf, 122413495, 122413626, 122416128, 122417556; prostaglandin-H2 D-isomerase / glutathione transferase: 122408651, GstS4.
  Benzo[a]pyrene-7,8-dihydrodiol => 7,8-Dihydro-7-hydroxy-8-S-glutathionyl-benzo[a]pyrene. Benzo[a]pyrene-7,8-dihydrodiol + Glutathione <=> 7,8-Dihydro-7-hydroxy-8-S-glutathionyl-benzo[a]pyrene + H2O (R07084, EC 2.5.1.18). Catalysed by glutathione S-transferase: gfzf, 122413495, 122413626, 122416128, 122417556; prostaglandin-H2 D-isomerase / glutathione transferase: 122408651, GstS4.
  Benzo[a]pyrene-4,5-oxide => 4,5-Dihydro-4-hydroxy-5-S-glutathionyl-benzo[a]pyrene. Benzo[a]pyrene-4,5-oxide + Glutathione <=> 4,5-Dihydro-4-hydroxy-5-S-glutathionyl-benzo[a]pyrene (R07083, EC 2.5.1.18). Catalysed by glutathione S-transferase: gfzf, 122413495, 122413626, 122416128, 122417556; prostaglandin-H2 D-isomerase / glutathione transferase: 122408651, GstS4.
  2,2-Dichloroacetaldehyde => S-(2,2-Dichloro-1-hydroxy)ethyl glutathione. 2,2-Dichloroacetaldehyde + Glutathione <=> S-(2,2-Dichloro-1-hydroxy)ethyl glutathione (R07091, EC 2.5.1.18). Catalysed by glutathione S-transferase: gfzf, 122413495, 122413626, 122416128, 122417556; prostaglandin-H2 D-isomerase / glutathione transferase: 122408651, GstS4.
  1,1-Dichloroethylene epoxide => 2-(S-Glutathionyl)acetyl chloride. 1,1-Dichloroethylene epoxide + Glutathione <=> 2-(S-Glutathionyl)acetyl chloride + Hydrochloric acid (R07092, EC 2.5.1.18). Catalysed by glutathione S-transferase: gfzf, 122413495, 122413626, 122416128, 122417556; prostaglandin-H2 D-isomerase / glutathione transferase: 122408651, GstS4.
  2-(S-Glutathionyl)acetyl chloride => 2-(S-Glutathionyl)acetyl glutathione. 2-(S-Glutathionyl)acetyl chloride + Glutathione <=> 2-(S-Glutathionyl)acetyl glutathione + Hydrochloric acid (R07094, EC 2.5.1.18). Catalysed by glutathione S-transferase: gfzf, 122413495, 122413626, 122416128, 122417556; prostaglandin-H2 D-isomerase / glutathione transferase: 122408651, GstS4.
  Chloroacetyl chloride => S-(2-Chloroacetyl)glutathione. Chloroacetyl chloride + Glutathione <=> S-(2-Chloroacetyl)glutathione + Hydrochloric acid (R07093, EC 2.5.1.18). Catalysed by glutathione S-transferase: gfzf, 122413495, 122413626, 122416128, 122417556; prostaglandin-H2 D-isomerase / glutathione transferase: 122408651, GstS4.
  Chloral hydrate => Trichloroacetate. Chloral hydrate + NAD+ <=> Trichloroacetate + NADH + H+ (R07104, EC 1.2.1.5). Catalysed by aldehyde dehydrogenase (NAD(P)+): Aldh-III (122412436).
  Chloral hydrate => Trichloroethanol. Chloral hydrate + NADH + H+ <=> Trichloroethanol + NAD+ + H2O (R07105, EC 1.1.1.1). Catalysed by S-(hydroxymethyl)glutathione dehydrogenase / alcohol dehydrogenase: Fdh (122409874).
  Trichloroethanol <=> Trichloroethanol glucuronide. Trichloroethanol + UDP-glucuronate <=> Trichloroethanol glucuronide + UDP (R07106, EC 2.4.1.17). Catalysed by glucuronosyltransferase: 122406101, 122406911, 122406912, 122414943.
  Trichloroethene => S-(1,2-Dichlorovinyl)glutathione. Trichloroethene + Glutathione <=> S-(1,2-Dichlorovinyl)glutathione + Hydrochloric acid (R07100, EC 2.5.1.18). Catalysed by glutathione S-transferase: gfzf, 122413495, 122413626, 122416128, 122417556; prostaglandin-H2 D-isomerase / glutathione transferase: 122408651, GstS4.
  2-Bromoacetaldehyde => S-(Formylmethyl)glutathione. 2-Bromoacetaldehyde + Glutathione <=> S-(Formylmethyl)glutathione + Hydrobromic acid (R07116, EC 2.5.1.18). Catalysed by glutathione S-transferase: gfzf, 122413495, 122413626, 122416128, 122417556; prostaglandin-H2 D-isomerase / glutathione transferase: 122408651, GstS4.
  1,2-Dibromoethane => Glutathione episulfonium ion. 1,2-Dibromoethane + Glutathione + H+ <=> Glutathione episulfonium ion + 2 Hydrobromic acid (R07113, EC 2.5.1.18). Catalysed by glutathione S-transferase: gfzf, 122413495, 122413626, 122416128, 122417556; prostaglandin-H2 D-isomerase / glutathione transferase: 122408651, GstS4.
  Aflatoxin B1-exo-8,9-epoxide => Aflatoxin B1exo-8,9-epoxide-GSH. Aflatoxin B1-exo-8,9-epoxide + Glutathione <=> Aflatoxin B1exo-8,9-epoxide-GSH (R09409, EC 2.5.1.18). Catalysed by glutathione S-transferase: gfzf, 122413495, 122413626, 122416128, 122417556; prostaglandin-H2 D-isomerase / glutathione transferase: 122408651, GstS4.
  Links 4-(Methylnitrosamino)-1-(3-pyridyl)-1-butanol and 4-(Methylnitrosamino)-1-(3-pyridyl)-1-butanol glucuronide. 4-(Methylnitrosamino)-1-(3-pyridyl)-1-butanol + UDP-glucuronate <=> 4-(Methylnitrosamino)-1-(3-pyridyl)-1-butanol glucuronide + UDP (R09426, EC 2.4.1.17). Catalysed by glucuronosyltransferase: 122406101, 122406911, 122406912, 122414943.
  Links 4-(Methylnitrosamino)-1-(3-pyridyl)-1-butanol and NNAL-N-glucuronide. 4-(Methylnitrosamino)-1-(3-pyridyl)-1-butanol + UDP-glucuronate <=> NNAL-N-glucuronide + UDP (R09427, EC 2.4.1.17). Catalysed by glucuronosyltransferase: 122406101, 122406911, 122406912, 122414943.
